PpGpp biosynthesis in Eubacterium ventriosum

Class: Purine metabolism. Proteins placed by automatic annotation (unreviewed entries).

Sub-pathway: ppGpp from GTP
Step 1 of 2: GTP diphosphokinase (EC 2.7.6.5). Genes: DW944_03290 (A0A413T8B5)
  GTP + ATP = guanosine 3'-diphosphate 5'-triphosphate + AMP [RHEA:22088]

Not placed at a step:
Other members. Genes: DW944_06635 (A0A413R932), DW944_05365 (A0A413T6C7)
